Vancomycin resistance - Microbacterium elymi
KEGG pathway mely01502
Organism: Microbacterium elymi (Prokaryotes > Bacteria > Actinomycetota > Microbacterium)
Projected from a reference pathway through KEGG orthologs, so not all of it need apply to this organism.
Only part of this genome's gene assignments is listed here.
Class: Human Diseases > Drug resistance: antimicrobial

[Genes]
- mraY (L2X98_33815): phospho-N-acetylmuramoyl-pentapeptide-transferase [K01000; EC 2.7.8.13]
- L2X98_13120: D-alanine--D-alanine ligase [K01921; EC 6.3.2.4]
